cobalamin salvage (eukaryotic) in Hypericibacter adhaerens
Subsystem of Hypericibacter-adhaerens (paromita98/RECONSTRUCTION-OF-GENOME-SCALE-METABOLIC-MODEL), a genome-scale metabolic model of Hypericibacter adhaerens. It holds 4 reactions.

- ATP + Cob(I)yrinate diamide ⇌ Triphosphate + Adenosyl cobyrinate diamide in the cytosol. ATP:cob(I)yrinic acid-a,c-diamide Cobeta-adenosyltransferase (EC 2.5.1.17), no gene assigned.
- ATP + Cobinamide ⇌ Triphosphate + Adenosyl cobinamide in the cytosol. ATP:cobinamide Cobeta-adenosyltransferase (EC 2.5.1.17), no gene assigned.
- ATP + Cbl ⇌ Triphosphate + Calomide in the cytosol. ATP:cob(I)alamin Co-beta-adenosyltransferase (EC 2.5.1.17), no gene assigned.
- H2O + ATP + Cbl → PPi + Phosphate + H+ + Calomide in the cytosol. cob(I)alamin adenosyltransferase (EC 2.5.1.17), no gene assigned.